Organism: Homo sapiens

Components:
HOXD10 (Homeobox protein Hox-D10, UniProt P28358)
HOXA9 (Homeobox protein Hox-A9, UniProt P31269)
KLHL21 (Kelch-like protein 21, UniProt Q9UJP4)

hu.MAP: huMAP3_00453.1
Evidence: machine learning method evidence used in automatic assertion (ECO:0008004)

Complex: Predicted complex HOXA9-HOXD10-KLHL21
Complex Portal accession: CPX-15074